Photobacterium_phosphoreum_S48_bc43_testmultiplegenomes (TheMEMOLab/SalmonMicrobialGenomeAtlas_SMGA): Exchange and demand reactions
Organism: Photobacterium phosphoreum
8 reactions.

Boundary reactions, extracellular space, both ways: 2 Aminoethyl phosphonate; N-Acetylmuramate; Methane; Enterochelin; Fe(III)dicitrate; Fe-enterobactin; Tungstate.

Boundary reactions, cytosol, both ways: S-Adenosyl-4-methylthio-2-oxobutanoate.